# Ubiquinone and other terpenoid-quinone biosynthesis - Achromobacter aegrifaciens
KEGG pathway aaeg00130
Organism: Achromobacter aegrifaciens (Prokaryotes > Bacteria > Betaproteobacteria > Achromobacter)
Projected from a reference pathway through KEGG orthologs, so not all of it need apply to this organism.
Class: Metabolism > Metabolism of cofactors and vitamins

Ubiquinone (UQ), also called coenzyme Q, and plastoquinone (PQ) are electron carriers in oxidative phosphorylation and photosynthesis, respectively. The quinoid nucleus of ubiquinone is derived from the shikimate pathway; 4-hydroxybenzoate is directly formed from chorismate in bacteria, while it can be formed from either chorismate or tyrosine in yeast. The following biosynthesis of terpenoid moiety involves reactions of prenylation, decarboxylation, and three hydroxylations alternating with three methylations. The order of these reactions are somewhat different between bacteria and yeast. Phylloquinone (vitamin K1), menaquinone (vitamin K2), and tocopherol (vitamin E) are fat-soluble vitamins. Phylloquinone is a compound present in all photosynthetic plants serving as a cofactor for photosystem I-mediated electron transport. Menaquinone is an obligatory component of the electron-transfer pathway in bacteria.

Ubiquinone biosynthesis, prokaryotes, chorismate (+ polyprenyl-PP) => ubiquinol (module M00117, complete in this genome):
(1) Chorismate <=> 4-Hydroxybenzoate. 4-Hydroxybenzoate + Pyruvate <=> Chorismate (R01302, EC 4.1.3.40). Catalysed by chorismate lyase: RA224_19365.
(2) 4-Hydroxybenzoate + all-trans-Polyprenyl diphosphate => 4-Hydroxy-3-polyprenylbenzoate. all-trans-Polyprenyl diphosphate + 4-Hydroxybenzoate <=> 4-Hydroxy-3-polyprenylbenzoate + Diphosphate (R05000, EC 2.5.1.39). Catalysed by 4-hydroxybenzoate polyprenyltransferase: ubiA (RA224_31410).
(3) 4-Hydroxy-3-polyprenylbenzoate => 2-Polyprenylphenol. 2-Polyprenylphenol + CO2 <=> 4-Hydroxy-3-polyprenylbenzoate (R04985, EC 4.1.1.98). Catalysed by 4-hydroxy-3-polyprenylbenzoate decarboxylase: ubiD (RA224_07005); flavin prenyltransferase: RA224_29645.
(4) 2-Polyprenylphenol => 2-Polyprenyl-6-hydroxyphenol. 2-Polyprenylphenol + NADPH + H+ + Oxygen <=> 2-Polyprenyl-6-hydroxyphenol + NADP+ + H2O (R08768, EC 1.14.13.240). Catalysed by 2-polyprenylphenol 6-hydroxylase: RA224_01725.
(5) 2-Polyprenyl-6-hydroxyphenol => 2-Polyprenyl-6-methoxyphenol. 2-Polyprenyl-6-hydroxyphenol + S-Adenosyl-L-methionine <=> 2-Polyprenyl-6-methoxyphenol + S-Adenosyl-L-homocysteine (R08769, EC 2.1.1.222). Catalysed by 2-polyprenyl-6-hydroxyphenyl methylase / 3-demethylubiquinone-9 3-methyltransferase: ubiG (RA224_24265).
(6) 2-Polyprenyl-6-methoxyphenol => 2-Methoxy-6-all-trans-polyprenyl-1,4-benzoquinol. 2-Polyprenyl-6-methoxyphenol + Oxygen <=> 2-Methoxy-6-all-trans-polyprenyl-1,4-benzoquinol + H2O (R12658, EC 1.14.13.-). Catalysed by 2-octaprenyl-6-methoxyphenol hydroxylase: RA224_27390.
(7) 2-Methoxy-6-all-trans-polyprenyl-1,4-benzoquinol => 5-Methoxy-2-methyl-3-(all-trans-polyprenyl)benzene-1,4-diol. S-Adenosyl-L-methionine + 2-Methoxy-6-all-trans-polyprenyl-1,4-benzoquinol <=> S-Adenosyl-L-homocysteine + 5-Methoxy-2-methyl-3-(all-trans-polyprenyl)benzene-1,4-diol (R09737, EC 2.1.1.201). Catalysed by demethylmenaquinone methyltransferase / 2-methoxy-6-polyprenyl-1,4-benzoquinol methylase: ubiE (RA224_02425).
(8) 5-Methoxy-2-methyl-3-(all-trans-polyprenyl)benzene-1,4-diol => 3-Demethylubiquinol. 5-Methoxy-2-methyl-3-(all-trans-polyprenyl)benzene-1,4-diol + Reduced acceptor + Oxygen <=> 3-Demethylubiquinol + Acceptor + H2O (R12067, EC 1.14.99.60). Catalysed by 3-demethoxyubiquinol 3-hydroxylase: coq7 (RA224_04630).
(9) 3-Demethylubiquinol => Ubiquinol. S-Adenosyl-L-methionine + 3-Demethylubiquinol <=> S-Adenosyl-L-homocysteine + Ubiquinol (R12657, EC 2.1.1.64). Catalysed by 2-polyprenyl-6-hydroxyphenyl methylase / 3-demethylubiquinone-9 3-methyltransferase: ubiG.

Ubiquinone biosynthesis, O2-independent, prokaryotes, chorismate (+ polyprenyl-PP) => ubiquinol (module M00989, complete in this genome):
(1) Chorismate <=> 4-Hydroxybenzoate. Reaction R01302 (RA224_19365), as in step 1 of module M00117.
(2) 4-Hydroxybenzoate + all-trans-Polyprenyl diphosphate => 4-Hydroxy-3-polyprenylbenzoate. Reaction R05000 (ubiA), as in step 2 of module M00117.
(3) 4-Hydroxy-3-polyprenylbenzoate => 2-Polyprenylphenol. Reaction R04985 (ubiD, RA224_29645), as in step 3 of module M00117.
(4) 2-Polyprenylphenol => 2-Polyprenyl-6-hydroxyphenol. 2-Polyprenylphenol + Prephenate + Acceptor <=> 2-Polyprenyl-6-hydroxyphenol + Phenylpyruvate + CO2 + Reduced acceptor (R13439, EC 1.97.1.15). Catalysed by 2-(all-trans-polyprenyl)phenol 6-hydroxylase (prephenate) UbiU: RA224_17945; 2-(all-trans-polyprenyl)phenol 6-hydroxylase (prephenate) UbiV: RA224_17940.
(5) 2-Polyprenyl-6-hydroxyphenol => 2-Polyprenyl-6-methoxyphenol. Reaction R08769 (ubiG), as in step 5 of module M00117.
(6) 2-Polyprenyl-6-methoxyphenol => 2-Methoxy-6-all-trans-polyprenyl-1,4-benzoquinol. 2-Polyprenyl-6-methoxyphenol + Prephenate + Acceptor <=> 2-Methoxy-6-all-trans-polyprenyl-1,4-benzoquinol + Phenylpyruvate + CO2 + Reduced acceptor (R13440, EC 1.97.1.15). Catalysed by 2-(all-trans-polyprenyl)phenol 6-hydroxylase (prephenate) UbiU: RA224_17945; 2-(all-trans-polyprenyl)phenol 6-hydroxylase (prephenate) UbiV: RA224_17940.
(7) 2-Methoxy-6-all-trans-polyprenyl-1,4-benzoquinol => 5-Methoxy-2-methyl-3-(all-trans-polyprenyl)benzene-1,4-diol. Reaction R09737 (ubiE), as in step 7 of module M00117.
(8) 5-Methoxy-2-methyl-3-(all-trans-polyprenyl)benzene-1,4-diol => 3-Demethylubiquinol. 5-Methoxy-2-methyl-3-(all-trans-polyprenyl)benzene-1,4-diol + Prephenate + Acceptor <=> 3-Demethylubiquinol + Phenylpyruvate + CO2 + Reduced acceptor (R13441, EC 1.97.1.15). Catalysed by 2-(all-trans-polyprenyl)phenol 6-hydroxylase (prephenate) UbiU: RA224_17945; 2-(all-trans-polyprenyl)phenol 6-hydroxylase (prephenate) UbiV: RA224_17940.
(9) 3-Demethylubiquinol => Ubiquinol. Reaction R12657 (ubiG), as in step 9 of module M00117.

Further reactions:
2-Succinylbenzoyl-CoA <=> 1,4-Dihydroxy-2-naphthoyl-CoA. 2-Succinylbenzoyl-CoA <=> 1,4-Dihydroxy-2-naphthoyl-CoA + H2O (R07263, EC 4.1.3.36). Catalysed by naphthoate synthase: RA224_03660.
Demethylmenaquinol => Menaquinol. Demethylmenaquinol + S-Adenosyl-L-methionine <=> Menaquinol + S-Adenosyl-L-homocysteine (R09736, EC 2.1.1.163). Catalysed by demethylmenaquinone methyltransferase / 2-methoxy-6-polyprenyl-1,4-benzoquinol methylase: ubiE.
Phylloquinone => Phylloquinol. Phylloquinone + NADH + H+ <=> Phylloquinol + NAD+ (R03816, EC 1.6.5.2). Catalysed by NAD(P)H dehydrogenase (quinone): RA224_03880, RA224_05340; NAD(P)H dehydrogenase (quinone): RA224_08745.
Links 2-Polyprenyl-3-methyl-6-methoxy-1,4-benzoquinone and 2-Polyprenyl-3-methyl-5-hydroxy-6-methoxy-1,4-benzoquinone. 2-Polyprenyl-3-methyl-6-methoxy-1,4-benzoquinone + Reduced acceptor + Oxygen <=> 2-Polyprenyl-3-methyl-5-hydroxy-6-methoxy-1,4-benzoquinone + Acceptor + H2O (R08775, EC 1.14.13.-). Catalysed by 3-demethoxyubiquinol 3-hydroxylase: coq7.
Menaquinone => Menaquinol. Menaquinone + H+ + NADH <=> Menaquinol + NAD+ (R02964, EC 1.6.5.2). Catalysed by NAD(P)H dehydrogenase (quinone): RA224_03880, RA224_05340; NAD(P)H dehydrogenase (quinone): RA224_08745.
3-(4-Hydroxyphenyl)pyruvate => Homogentisate. 3-(4-Hydroxyphenyl)pyruvate + Oxygen <=> Homogentisate + CO2 (R02521, EC 1.13.11.27). Catalysed by 4-hydroxyphenylpyruvate dioxygenase: hppD (RA224_28560).
4-Hydroxybenzoyl-CoA => 4-Hydroxybenzoate. 4-Hydroxybenzoyl-CoA + H2O <=> 4-Hydroxybenzoate + CoA (R01301, EC 3.1.2.23). Catalysed by 4-hydroxybenzoyl-CoA thioesterase: RA224_29515.
2-Polyprenyl-6-methoxyphenol + Oxygen <=> 2-Polyprenyl-6-methoxy-1,4-benzoquinone + H2O (R08773, EC 1.14.13.-). Catalysed by 2-octaprenyl-6-methoxyphenol hydroxylase: RA224_27390.
2-Polyprenyl-6-methoxy-1,4-benzoquinone + S-Adenosyl-L-methionine <=> 2-Polyprenyl-3-methyl-6-methoxy-1,4-benzoquinone + S-Adenosyl-L-homocysteine (R08774). Catalysed by demethylmenaquinone methyltransferase / 2-methoxy-6-polyprenyl-1,4-benzoquinol methylase: ubiE.

Other genes on the map:
RA224_17935: SCP2 sterol-binding domain-containing protein [K24843]

Modules complete in this genome:
Ubiquinone biosynthesis, prokaryotes, chorismate (+ polyprenyl-PP) => ubiquinol (M00117)
Ubiquinone biosynthesis, O2-independent, prokaryotes, chorismate (+ polyprenyl-PP) => ubiquinol (M00989)
